Aminoacyl-tRNA biosynthesis - Orrella daihaiensis
KEGG pathway odh00970
Organism: Orrella daihaiensis (Prokaryotes > Bacteria > Betaproteobacteria > Orrella)
Projected from a reference pathway through KEGG orthologs, so not all of it need apply to this organism.
Only part of this genome's gene assignments is listed here.
Class: Genetic Information Processing > Translation

## Reactions
L-Tyrosine => L-Tyrosyl-tRNA(Tyr). ATP + L-Tyrosine + tRNA(Tyr) <=> AMP + Diphosphate + L-Tyrosyl-tRNA(Tyr) (R02918, EC 6.1.1.1). Catalysed by tyrosyl-tRNA synthetase: DHf2319_12065.
L-Alanine => L-Alanyl-tRNA. ATP + L-Alanine + tRNA(Ala) <=> AMP + Diphosphate + L-Alanyl-tRNA (R03038, EC 6.1.1.7). Catalysed by alanyl-tRNA synthetase: alaS (DHf2319_04955).
L-Arginine => L-Arginyl-tRNA(Arg). ATP + L-Arginine + tRNA(Arg) <=> AMP + Diphosphate + L-Arginyl-tRNA(Arg) (R03646, EC 6.1.1.19). Catalysed by arginyl-tRNA synthetase: DHf2319_00970.
L-Asparaginyl-tRNA(Asn) => L-Aspartyl-tRNA(Asn). L-Asparaginyl-tRNA(Asn) + L-Glutamate + Orthophosphate + ADP <=> L-Aspartyl-tRNA(Asn) + L-Glutamine + ATP + H2O (R04212, EC 6.3.5.6). Catalysed by aspartyl-tRNA(Asn)/glutamyl-tRNA(Gln) amidotransferase subunit A: DHf2319_00395, DHf2319_07375, gatA (DHf2319_12410); aspartyl-tRNA(Asn)/glutamyl-tRNA(Gln) amidotransferase subunit B: gatB (DHf2319_12415); aspartyl-tRNA(Asn)/glutamyl-tRNA(Gln) amidotransferase subunit C: gatC (DHf2319_12405).
L-Cysteine => L-Cysteinyl-tRNA(Cys). ATP + L-Cysteine + tRNA(Cys) <=> AMP + Diphosphate + L-Cysteinyl-tRNA(Cys) (R03650, EC 6.1.1.16). Catalysed by cysteinyl-tRNA synthetase: DHf2319_04590.
L-Glutamine => Glutaminyl-tRNA. ATP + L-Glutamine + tRNA(Gln) <=> AMP + Diphosphate + Glutaminyl-tRNA (R03652, EC 6.1.1.18). Catalysed by glutaminyl-tRNA synthetase: DHf2319_05640.
Glutaminyl-tRNA => L-Glutamyl-tRNA(Gln). Glutaminyl-tRNA + L-Glutamate + Orthophosphate + ADP <=> L-Glutamyl-tRNA(Gln) + L-Glutamine + ATP + H2O (R03905, EC 6.3.5.7). Catalysed by aspartyl-tRNA(Asn)/glutamyl-tRNA(Gln) amidotransferase subunit A: DHf2319_00395, DHf2319_07375, gatA; aspartyl-tRNA(Asn)/glutamyl-tRNA(Gln) amidotransferase subunit B: gatB; aspartyl-tRNA(Asn)/glutamyl-tRNA(Gln) amidotransferase subunit C: gatC.
Glycine => Glycyl-tRNA(Gly). ATP + Glycine + tRNA(Gly) <=> AMP + Diphosphate + Glycyl-tRNA(Gly) (R03654, EC 6.1.1.14). Catalysed by glycyl-tRNA synthetase alpha chain: glyQ (DHf2319_10990); glycyl-tRNA synthetase beta chain: DHf2319_10995.
L-Histidine => L-Histidyl-tRNA(His). ATP + L-Histidine + tRNA(His) <=> AMP + Diphosphate + L-Histidyl-tRNA(His) (R03655, EC 6.1.1.21). Catalysed by histidyl-tRNA synthetase: hisS (DHf2319_05025).
L-Isoleucine => L-Isoleucyl-tRNA(Ile). ATP + L-Isoleucine + tRNA(Ile) <=> AMP + Diphosphate + L-Isoleucyl-tRNA(Ile) (R03656, EC 6.1.1.5). Catalysed by isoleucyl-tRNA synthetase: ileS (DHf2319_07035).
L-Leucine => L-Leucyl-tRNA. ATP + L-Leucine + tRNA(Leu) <=> AMP + Diphosphate + L-Leucyl-tRNA (R03657, EC 6.1.1.4). Catalysed by leucyl-tRNA synthetase: DHf2319_08650.
L-Lysine => L-Lysyl-tRNA. ATP + L-Lysine + tRNA(Lys) <=> AMP + Diphosphate + L-Lysyl-tRNA (R03658, EC 6.1.1.6). Catalysed by lysyl-tRNA synthetase, class II: lysS (DHf2319_07185).
L-Methionine => L-Methionyl-tRNA. ATP + L-Methionine + tRNA(Met) <=> AMP + Diphosphate + L-Methionyl-tRNA (R03659, EC 6.1.1.10). Catalysed by methionyl-tRNA synthetase: metG (DHf2319_02200).
L-Methionyl-tRNA + 10-Formyltetrahydrofolate <=> Tetrahydrofolate + N-Formylmethionyl-tRNA (R03940, EC 2.1.2.9). Catalysed by methionyl-tRNA formyltransferase: DHf2319_01135.
L-Phenylalanine => L-Phenylalanyl-tRNA(Phe). ATP + L-Phenylalanine + tRNA(Phe) <=> AMP + Diphosphate + L-Phenylalanyl-tRNA(Phe) (R03660, EC 6.1.1.20). Catalysed by phenylalanyl-tRNA synthetase alpha chain: pheS (DHf2319_07845); phenylalanyl-tRNA synthetase beta chain: DHf2319_07840.
L-Proline => L-Prolyl-tRNA(Pro). ATP + L-Proline + tRNA(Pro) <=> AMP + Diphosphate + L-Prolyl-tRNA(Pro) (R03661, EC 6.1.1.15). Catalysed by prolyl-tRNA synthetase: DHf2319_02510.
L-Serine => L-Seryl-tRNA(Ser). ATP + L-Serine + tRNA(Ser) <=> AMP + Diphosphate + L-Seryl-tRNA(Ser) (R03662, EC 6.1.1.11). Catalysed by seryl-tRNA synthetase: serS (DHf2319_06000).
L-Threonine => L-Threonyl-tRNA(Thr). ATP + L-Threonine + tRNA(Thr) <=> AMP + Diphosphate + L-Threonyl-tRNA(Thr) (R03663, EC 6.1.1.3). Catalysed by threonyl-tRNA synthetase: thrS (DHf2319_07900).
L-Tryptophan => L-Tryptophanyl-tRNA(Trp). ATP + L-Tryptophan + tRNA(Trp) <=> AMP + Diphosphate + L-Tryptophanyl-tRNA(Trp) (R03664, EC 6.1.1.2). Catalysed by tryptophanyl-tRNA synthetase: DHf2319_09210.
L-Valine => L-Valyl-tRNA(Val). ATP + L-Valine + tRNA(Val) <=> AMP + Diphosphate + L-Valyl-tRNA(Val) (R03665, EC 6.1.1.9). Catalysed by valyl-tRNA synthetase: DHf2319_05000.
L-Aspartate => L-Aspartyl-tRNA(Asp). tRNA(Asp) + L-Aspartate + ATP <=> L-Aspartyl-tRNA(Asp) + Diphosphate + AMP (R05577, EC 6.1.1.12). Catalysed by aspartyl-tRNA synthetase: aspS (DHf2319_00380).
L-Glutamate => L-Glutamyl-tRNA(Glu). tRNA(Glu) + L-Glutamate + ATP <=> L-Glutamyl-tRNA(Glu) + Diphosphate + AMP (R05578, EC 6.1.1.17). Catalysed by glutamyl-tRNA synthetase: DHf2319_12125.
L-Serine => L-Seryl-tRNA(Sec). ATP + L-Serine + tRNA(Sec) <=> AMP + Diphosphate + L-Seryl-tRNA(Sec) (R08218, EC 6.1.1.11). Catalysed by seryl-tRNA synthetase: serS.

## Other genes on the map
DHf2319_05835: tRNA-Cys [K14222]
